1,4-dihydroxy-2-naphthoate biosynthesis in Leuconostoc carnosum JB16

Class: Quinol/quinone metabolism. Proteins placed by automatic annotation (unreviewed entries).

Sub-pathway: 1,4-dihydroxy-2-naphthoate from chorismate
Step 2 of 7: 2-succinyl-5-enolpyruvyl-6-hydroxy-3-cyclohexene-1-carboxylic-acid synthase (EC 2.2.1.9). Genes: menD (C270_03680, K0D6W9)
  isochorismate + 2-oxoglutarate + H(+) = 5-enolpyruvoyl-6-hydroxy-2-succinyl-cyclohex-3-ene-1-carboxylate + CO2 [RHEA:25593]
Step 3 of 7: 2-succinyl-6-hydroxy-2,4-cyclohexadiene-1-carboxylate synthase (EC 4.2.99.20). Genes: menH (C270_03685, K0D9W7)
  5-enolpyruvoyl-6-hydroxy-2-succinyl-cyclohex-3-ene-1-carboxylate = (1R,6R)-6-hydroxy-2-succinyl-cyclohexa-2,4-diene-1-carboxylate + pyruvate [RHEA:25597]
Step 5 of 7: o-succinylbenzoate--CoA ligase (EC 6.2.1.26). Genes: menE (C270_00195, K0D816)
  2-succinylbenzoate + ATP + CoA = 2-succinylbenzoyl-CoA + AMP + diphosphate [RHEA:17009]
Step 6 of 7: 1,4-dihydroxy-2-naphthoyl-CoA synthase (EC 4.1.3.36). Genes: menB (C270_00120, K0D806)
  2-succinylbenzoyl-CoA + H(+) = 1,4-dihydroxy-2-naphthoyl-CoA + H2O [RHEA:26562]

Not placed at a step:
Other members. Genes: C270_03690 (K0DCJ2)
